N-acetylneuraminate degradation in Faecalibacterium hattorii

Class: Amino-sugar metabolism. Proteins placed by automatic annotation (unreviewed entries).

Sub-pathway: D-fructose 6-phosphate from N-acetylneuraminate
Step 3 of 5: N-acylglucosamine-6-phosphate 2-epimerase (EC 5.1.3.9). Genes: nanE (C4N23_00885, A0A329UL98)
  an N-acyl-D-glucosamine 6-phosphate = an N-acyl-D-mannosamine 6-phosphate [RHEA:23932]
Step 5 of 5: glucosamine-6-phosphate deaminase (EC 3.5.99.6). Genes: nagB (C4N23_03045, A0A329UJ63)
  alpha-D-glucosamine 6-phosphate + H2O = beta-D-fructose 6-phosphate + NH4(+) [RHEA:12172]
